Chromatin organisation > DNA methylation > RNA-directed DNA methylation (RdDM) pathway > methyl-DNA-binding factor (SUVH2/9)
Populus trichocarpa, MapMan bin assignment (PLAZA 5.0)

Identifier: 12.5.1.1
Parent bin: Chromatin organisation > DNA methylation > RNA-directed DNA methylation (RdDM) pathway

Genes assigned to this bin (2):
- LOC7480897 (histone-lysine N-methyltransferase family member SUVH9)
- LOC7475430 (histone-lysine N-methyltransferase family member SUVH9)
